Nicotinate and nicotinamide metabolism - Paenibacillus glucanolyticus
KEGG pathway pglu00760
Organism: Paenibacillus glucanolyticus (Prokaryotes > Bacteria > Bacilli > Paenibacillus)
Genes are placed on KEGG's reference pathway by orthology. The organism may not use every step.
Only part of this genome's gene assignments is listed here.
Class: Metabolism > Metabolism of cofactors and vitamins

[Reactions]
Quinolinate => Nicotinate D-ribonucleotide. Nicotinate D-ribonucleotide + Diphosphate + CO2 <=> Quinolinate + 5-Phospho-alpha-D-ribose 1-diphosphate (R03348, EC 2.4.2.19). Catalysed by nicotinate-nucleotide pyrophosphorylase (carboxylating): A3958_09725.
Nicotinate D-ribonucleotide <=> Deamino-NAD+. ATP + Nicotinate D-ribonucleotide <=> Diphosphate + Deamino-NAD+ (R03005, EC 2.7.7.18). Catalysed by nicotinate-nucleotide adenylyltransferase: nadD (A3958_17115).
Succinate semialdehyde => Succinate. Succinate semialdehyde + NAD+ + H2O <=> Succinate + NADH + H+ (R00713, EC 1.2.1.16). Catalysed by succinate-semialdehyde dehydrogenase / glutarate-semialdehyde dehydrogenase: gabD (A3958_26300).
Succinate semialdehyde => Succinate. Succinate semialdehyde + NADP+ + H2O <=> Succinate + NADPH + H+ (R00714, EC 1.2.1.16, 1.2.1.79). Catalysed by succinate-semialdehyde dehydrogenase / glutarate-semialdehyde dehydrogenase: gabD.
Nicotinate D-ribonucleotide <=> Nicotinate. Nicotinate D-ribonucleotide + Diphosphate + ADP + Orthophosphate <=> Nicotinate + 5-Phospho-alpha-D-ribose 1-diphosphate + ATP + H2O + H+ (R01724, EC 6.3.4.21). Catalysed by nicotinate phosphoribosyltransferase: A3958_25330.
Nicotinamide D-ribonucleotide <=> NAD+. ATP + Nicotinamide D-ribonucleotide <=> Diphosphate + NAD+ (R00137, EC 2.7.7.18). Catalysed by nicotinate-nucleotide adenylyltransferase: nadD.
NAD+ => NADP+. ATP + NAD+ <=> ADP + NADP+ (R00104, EC 2.7.1.23). Catalysed by NAD+ kinase: ppnK (A3958_05115).
